One subsystem of Flavobacterium_frigidarium_S26_bc22_testmultiplegenomes (TheMEMOLab/SalmonMicrobialGenomeAtlas_SMGA), a genome-scale metabolic model of Flavobacterium frigidarium: 5 reactions and 8 genes.

1. Acetoacetyl Coenzyme A:Acetate Coa-Transferase, EC 6.2.1.16
   Acetoacetate + ATP + CoA => Acetoacetyl-CoA + AMP + Diphosphate  (cytosol)
   Genes: Flavobacterium_frigidarium_S26_bc22__testmultiplegenomes.RAST.CDS.686

2. Acylyl-CoA reductase
   H+ + NADPH + acryloyl-CoA(4-) <=> NADP+ + Propanoyl-CoA  (cytosol)
   Genes: Flavobacterium_frigidarium_S26_bc22__testmultiplegenomes.RAST.CDS.3261

3. Propionyl-CoA carboxylase, EC 6.4.1.3
   ATP + Bicarbonate + Propanoyl-CoA => ADP + H+ + (S)-methylmalonyl-CoA(5-) + phosphate  (cytosol)
   Genes: Flavobacterium_frigidarium_S26_bc22__testmultiplegenomes.RAST.CDS.756

4. Phosphate acetyltransferase, EC 2.3.1.222, 2.3.1.8
   phosphate + Propanoyl-CoA => CoA + Propanoyl phosphate  (cytosol)
   Genes: Flavobacterium_frigidarium_S26_bc22__testmultiplegenomes.RAST.CDS.2816 or Flavobacterium_frigidarium_S26_bc22__testmultiplegenomes.RAST.CDS.2817

5. Methylmalonyl-CoA mutase
   Succinyl-CoA <=> (R)-methylmalonyl-CoA(5-)  (cytosol)
   Genes: Flavobacterium_frigidarium_S26_bc22__testmultiplegenomes.RAST.CDS.2424 or Flavobacterium_frigidarium_S26_bc22__testmultiplegenomes.RAST.CDS.804 or Flavobacterium_frigidarium_S26_bc22__testmultiplegenomes.RAST.CDS.2423

Subsystem: Propanoate metabolism